Path2Models BMID000000142552: Phenylalanine, tyrosine and tryptophan biosynthesis
Organism: Verticillium albo-atrum (strain VaMs.102 / ATCC MYA-4576 / FGSC 10136)
27 reactions and 19 genes.
The model assigns no subsystems; reactions are grouped by the KEGG pathway of their KEGG reaction, so a group may be only a fragment of its pathway. Arrows are two-way because the pipeline did not curate directions.

1. L-tyrosine:2-oxoglutarate aminotransferase, EC 2.6.1.1, 2.6.1.5, 2.6.1.57, 2.6.1.9
   2-oxoglutarate + L-tyrosine zwitterion ⇌ 3-(4-hydroxyphenyl)pyruvate + L-glutamate  (intracellular)
   Genes: VDBG_04940 or VDBG_03326 or VDBG_04026 or VDBG_00987
   KEGG R00734

2. Prephenate:NADP+ oxidoreductase(decarboxylating), EC 1.3.1.13, 1.3.1.43
   CO(2) + 3-(4-hydroxyphenyl)pyruvate + NADPH ⇌ NADP(+) + prephenate  (intracellular)
   Genes: VDBG_06623 or VDBG_00176
   KEGG R01730

3. Shikimate:NADP+ 3-oxidoreductase, EC 1.1.1.25, 1.1.1.282
   H(+) + NADPH + 3-Dehydroshikimate ⇌ NADP(+) + shikimate  (intracellular)
   Genes: VDBG_03429
   KEGG R02413

4. ATP:shikimate 3-phosphotransferase, EC 2.7.1.71
   H(+) + 3-phosphoshikimate + ADP ⇌ ATP + shikimate  (intracellular)
   Genes: VDBG_03429
   KEGG R02412

5. Shikimate:pyrroloquinoline-quinone 3-oxidoreductase, EC 1.1.5.8, 1.1.99.25
   3-Dehydroshikimate + pyrroloquinoline quinol(3-) ⇌ pyrroloquinoline quinone + shikimate  (intracellular)
   Genes: VDBG_03429
   KEGG R02415

6. shikimate:NAD+ 3-oxidoreductase, EC 1.1.1.-, 1.1.1.25, 1.1.1.282
   H(+) + NADH(2-) + 3-Dehydroshikimate ⇌ shikimate + NAD(+)  (intracellular)
   Genes: VDBG_03429
   KEGG R06847

7. L-phenylalanine:NAD+ oxidoreductase (deaminating), EC 1.4.1.20, 1.4.1.9
   H2O + NAD(+) + L-phenylalanine ⇌ H(+) + NADH(2-) + NH4(+) + keto-phenylpyruvate  (intracellular)
   Genes: VDBG_00987 or VDBG_03326 or VDBG_04026 or VDBG_04940
   KEGG R00688

8. Prephenate:NAD+ oxidoreductase(decarboxylating), EC 1.3.1.12, 1.3.1.43, 1.3.1.52
   prephenate + NAD(+) ⇌ NADH(2-) + CO(2) + 3-(4-hydroxyphenyl)pyruvate  (intracellular)
   Genes: VDBG_06623 or VDBG_00176
   KEGG R01728

9. L-Tyrosine:oxygen oxidoreductase (deaminating), EC 1.4.3.2
   H(+) + H2O + dioxygen + L-tyrosine zwitterion ⇌ H(+) + NH4(+) + 3-(4-hydroxyphenyl)pyruvate + hydrogen peroxide  (intracellular)
   Genes: VDBG_00987 or VDBG_03326 or VDBG_04026 or VDBG_04940
   KEGG R00729

10. L-tyrosine:pyruvate aminotransferase, EC 2.6.1.58
   pyruvate + L-tyrosine zwitterion ⇌ 3-(4-hydroxyphenyl)pyruvate + L-alanine zwitterion  (intracellular)
   Genes: VDBG_00987 or VDBG_03326 or VDBG_04026 or VDBG_04940
   KEGG R09254

11. L-phenylalanine:pyruvate aminotransferase, EC 2.6.1.58
   pyruvate + L-phenylalanine ⇌ keto-phenylpyruvate + L-alanine zwitterion  (intracellular)
   Genes: VDBG_00987 or VDBG_03326 or VDBG_04026 or VDBG_04940
   KEGG R00692

12. L-Phenylalanine:2-oxoglutarate aminotransferase, EC 2.6.1.1, 2.6.1.24, 2.6.1.42, 2.6.1.5, 2.6.1.57, 2.6.1.58, 2.6.1.60, 2.6.1.7, 2.6.1.9
   2-oxoglutarate + L-phenylalanine ⇌ keto-phenylpyruvate + L-glutamate  (intracellular)
   Genes: VDBG_04940 or VDBG_00987 or VDBG_03326 or VDBG_04026
   KEGG R00694

13. Chorismate pyruvate-lyase (amino-accepting), EC 4.1.3.27
   H(+) + anthranilate + pyruvate + L-glutamate ⇌ chorismate(2-) + L-glutamine zwitterion  (intracellular)
   Genes: VDBG_05398 or VDBG_06681
   KEGG R00986

14. 5-O-(1-Carboxyvinyl)-3-phosphoshikimate phosphate-lyase (chorismate-forming), EC 4.2.3.5
   chorismate(2-) + phosphate ⇌ 5-O-(1-carboxylatovinyl)-3-phosphonatoshikimate  (intracellular)
   Genes: VDBG_05759
   KEGG R01714

15. Phosphoenolpyruvate:3-phosphoshikimate 5-O-(1-carboxyvinyl)-transferase, EC 2.5.1.19
   3-phosphoshikimate + phosphoenolpyruvate ⇌ 5-O-(1-carboxylatovinyl)-3-phosphonatoshikimate + phosphate  (intracellular)
   Genes: VDBG_03429
   KEGG R03460

16. chorismate pyruvate-lyase (amino-accepting; anthranilate-forming), EC 4.1.3.27
   H(+) + anthranilate + H2O + pyruvate ⇌ NH4(+) + chorismate(2-)  (intracellular)
   Genes: VDBG_05398 or VDBG_06681
   KEGG R00985

17. Chorismate pyruvatemutase, EC 5.4.99.5
   chorismate(2-) ⇌ prephenate  (intracellular)
   Genes: VDBG_00943
   KEGG R01715

18. prephenate hydro-lyase (decarboxylating; phenylpyruvate-forming), EC 1.3.1.12, 4.2.1.51, 4.2.1.91
   H(+) + prephenate ⇌ CO(2) + H2O + keto-phenylpyruvate  (intracellular)
   Genes: VDBG_06759
   KEGG R01373

19. 1-(2-Carboxyphenylamino)-1-deoxy-D-ribulose-5-phosphate carboxy-lyase(cyclizing), EC 4.1.1.48
   H(+) + 1-(2-carboxylatophenylamino)-1-deoxy-D-ribulose 5-phosphate(3-) ⇌ CO(2) + H2O + (1S,2R)-1-C-(indol-3-yl)glycerol 3-phosphate(2-)  (intracellular)
   Genes: VDBG_06681
   KEGG R03508

20. L-serine hydro-lyase [adding 1-C-(indol-3-yl)glycerol 3-phosphate; L-tryptophan and glyceraldehyde-3-phosphate-forming], EC 4.2.1.20
   H2O + D-glyceraldehyde 3-phosphate + L-tryptophan zwitterion ⇌ L-serine + (1S,2R)-1-C-(indol-3-yl)glycerol 3-phosphate(2-)  (intracellular)
   Genes: VDBG_04023
   KEGG R02722

21. L-arogenate hydro-lyase (decarboxylating; L-phenylalanine-forming), EC 4.2.1.51, 4.2.1.91
   H(+) + L-arogenate(1-) ⇌ CO(2) + H2O + L-phenylalanine  (intracellular)
   Genes: VDBG_06759
   KEGG R00691

22. L-Phenylalanine:oxygen oxidoreductase (deaminating), EC 1.4.3.2
   H2O + dioxygen + L-phenylalanine ⇌ NH4(+) + keto-phenylpyruvate + hydrogen peroxide  (intracellular)
   Genes: VDBG_00987 or VDBG_03326 or VDBG_04026 or VDBG_04940
   KEGG R00689

23. Phosphoenolpyruvate:D-erythrose-4-phosphate C-(1-carboxyvinyl)transferase (phosphate hydrolysing, 2-carboxy-2-oxoethyl-forming), EC 2.5.1.54, 4.1.2.15
   H2O + D-erythrose 4-phosphate(2-) + phosphoenolpyruvate ⇌ 7-phospho-2-dehydro-3-deoxy-D-arabino-heptonate + phosphate  (intracellular)
   Genes: VDBG_04909 or VDBG_07181
   KEGG R01826

24. 2-Dehydro-3-deoxy-D-arabino-heptonate 7-phosphate phosphate-lyase (cyclyzing), EC 4.2.3.4, 4.6.1.3
   (-)-3-dehydroquinate + phosphate ⇌ 7-phospho-2-dehydro-3-deoxy-D-arabino-heptonate  (intracellular)
   Genes: VDBG_03429 or VDBG_08620
   KEGG R03083

25. N-(5-Phospho-D-ribosyl)anthranilate:pyrophosphate phosphoribosyl-transferase, EC 2.4.2.18
   anthranilate + 5-phosphoribosyl diphosphate ⇌ diphosphate(3-) + N-(5-phosphonato-beta-D-ribosyl)anthranilate  (intracellular)
   Genes: VDBG_01426
   KEGG R01073

26. N-(5-Phospho-beta-D-ribosyl)anthranilate ketol-isomerase, EC 5.3.1.24
   N-(5-phosphonato-beta-D-ribosyl)anthranilate ⇌ 1-(2-carboxylatophenylamino)-1-deoxy-D-ribulose 5-phosphate(3-)  (intracellular)
   Genes: VDBG_06681
   KEGG R03509

27. 3-Dehydroquinate hydro-lyase, EC 4.2.1.10
   H2O + 3-Dehydroshikimate ⇌ (-)-3-dehydroquinate  (intracellular)
   Genes: VDBG_00457 or VDBG_03429 or VDBG_08508
   KEGG R03084

Genes: VDBG_04940, VDBG_03326, VDBG_04026, VDBG_00987, VDBG_04023, VDBG_04909, VDBG_07181, VDBG_05759, VDBG_06681, VDBG_01426, VDBG_05398, VDBG_00943, VDBG_06759, VDBG_06623, VDBG_00176, VDBG_03429, VDBG_00457, VDBG_08508, VDBG_08620